Organism: Tritonibacter aquimaris. Proteins placed by automatic annotation (unreviewed entries).

Sub-pathway: 7,8-diaminononanoate from 8-amino-7-oxononanoate (SAM route)
Step 1 of 1: adenosylmethionine--8-amino-7-oxononanoate transaminase (EC 2.6.1.62). Genes: bioA (GG681_13495, A0A844AMW2)
  (8S)-8-amino-7-oxononanoate + S-adenosyl-L-methionine = S-adenosyl-4-methylsulfanyl-2-oxobutanoate + (7R,8S)-7,8-diammoniononanoate [RHEA:16861]

Sub-pathway: biotin from 7,8-diaminononanoate
Step 1 of 2: dethiobiotin synthase (EC 6.3.3.3). Genes: bioD (GG681_13490, A0A844AZB5)
  (7R,8S)-7,8-diammoniononanoate + CO2 + ATP = (4R,5S)-dethiobiotin + ADP + phosphate + 3 H(+) [RHEA:15805]
  (7R,8S)-8-amino-7-(carboxyamino)nonanoate + ATP = (4R,5S)-dethiobiotin + ADP + phosphate + H(+) [RHEA:63684]
Step 2 of 2: biotin synthase (EC 2.8.1.6). Genes: bioB (GG681_13480, A0A844B062)
  (4R,5S)-dethiobiotin + (sulfur carrier)-SH + 2 reduced [2Fe-2S]-[ferredoxin] + 2 S-adenosyl-L-methionine = (sulfur carrier)-H + biotin + 2 5'-deoxyadenosine + 2 L-methionine + 2 oxidized [2Fe-2S]-[ferredoxin] [RHEA:22060]

Pathway: biotin biosynthesis (cofactor biosynthesis) in Tritonibacter aquimaris.
